Organism: Lupinus albus
Source: MapMan bin assignment (PLAZA 5.0)

Glutamate-glyoxylate transaminase (2):
Lalb_Chr05g0216601, Lalb_Chr16g0381981

Serine-glyoxylate transaminase (2):
Lalb_Chr17g0348031, Lalb_Chr14g0365141

MapMan bin: Photosynthesis > photorespiration > aminotransferase activities
Identifier: 1.3.3
Parent bin: Photosynthesis > photorespiration
Child terms with annotated genes: Photosynthesis > photorespiration > aminotransferase activities > glutamate-glyoxylate transaminase (2); Photosynthesis > photorespiration > aminotransferase activities > serine-glyoxylate transaminase (2)
